Bacterial secretion system - Sinorhizobium fredii HH103
KEGG pathway sfh03070
Organism: Sinorhizobium fredii HH103 (Prokaryotes > Bacteria > Alphaproteobacteria > Sinorhizobium)
Projected from a reference pathway through KEGG orthologs, so not all of it need apply to this organism.
Class: Environmental Information Processing > Membrane transport

## Genes
tolC (SFHH103_01236): putative TolC outer membrane protein [K12340]
rhcR-2 (SFHH103_04957): RhcR-like, type III secretion system [K03226]
rhcS-2 (SFHH103_04956): Flagellar biosynthetic protein fliQ [K03227]
rhcT-2 (SFHH103_04955): RhcT, Surface presentation of antigens protein spaR [K03228]
rhcU-2 (SFHH103_04964): Flagellar biosynthetic protein [K03229]
rhcV-2 (SFHH103_04960): Flagellar biosynthesis protein [K03230]
General secretion pathway protein D (SFHH103_02687): GspD-like [K02453]
SFHH103_02680: General secretion pathway, GspF-like [K02455]
gspG (SFHH103_02685): General secretion pathway protein G [K02456]
General secretion pathway protein H (SFHH103_02679): GspH-like [K02457]
SFHH103_02682: putative general secretion pathway protein K [K02460]
SFHH103_02684: putative general secretion pathway protein L [K02461]
gspE (SFHH103_02681): Type II/IV secretion system protein [K02454; EC 7.4.2.8]
secD2 (SFHH103_01261): Protein-export membrane protein secD [K12257]
secD (SFHH103_00220): Protein-export membrane protein SecD [K12257]
SFHH103_01061: hypothetical protein [K03073]
secG (SFHH103_01162): Protein-export membrane protein secG [K03075]
secY (SFHH103_01095): secY [K03076]
yajC (SFHH103_01260): preprotein translocase [K03210]
yidC (SFHH103_00082): putative inner membrane protein translocase component YidC [K03217]
secA (SFHH103_02600): Protein translocase subunit secA [K03070; EC 7.4.2.8]
ftsY (SFHH103_03252): Signal recognition 54 kDa protein SRP54 [K03110]
secB (SFHH103_03504): Protein-export chaperone SecB [K03071]
ffh (SFHH103_03247): Signal recognition 54 kDa protein [K03106; EC 3.6.5.4]
tatA (SFHH103_01251): Sec-independent protein translocase protein tatA/E homolog [K03116]
tatB (SFHH103_01252): putative sec-independent protein secretion pathway component TatB [K03117]
tatC (SFHH103_01253): predicted sec-independent protein translocase component TatC [K03118]
SFHH103_06285: Type IV secretion system protein virB1 [K03194]
SFHH103_06284: Type IV secretion system protein virB2 [K03197]
SFHH103_04089: Protein virB2 Flags: Precursor [K03197]
SFHH103_04088: type IV secretion system protein VirB3 [K03198]
SFHH103_06283: Type IV secretion system protein virB3 [K03198]
SFHH103_06281: Type IV secretion system protein virB5 [K03200]
SFHH103_06278: putative type IV secretion system protein VirB7 [K03202]
SFHH103_06276: Type IV secretion system protein virB9 [K03204]
virb3 (SFHH103_04081): Type IV secretion system protein virB9 Flags: Precursor [K03204]
SFHH103_06279: type IV secretion system protein VirB6 [K03201]
SFHH103_04083: Uncharacterized lipoprotein RF_0093 Flags: Precursor [K03201]
SFHH103_06277: Type IV secretion system protein virB8 [K03203]
SFHH103_04082: Type IV secretion system protein virB8 [K03203]
SFHH103_04080: Type IV secretion system protein virB10 [K03195]
SFHH103_06275: Type IV secretion system protein virB10 [K03195]
SFHH103_06282: Type IV secretion system protein virB4 [K03199; EC 7.4.2.8]
SFHH103_04087: Type IV secretion system protein virB4 [K03199; EC 7.4.2.8]
SFHH103_06274: Type IV secretion system protein virB11 [K03196; EC 7.4.2.8]
virb1 (SFHH103_04079): Type IV secretion system protein virB11 [K03196; EC 7.4.2.8]
SFHH103_04078: Protein virD4 [K03205; EC 7.4.2.8]
traG (SFHH103_03975): probable conjugal transfer protein traG [K03205; EC 7.4.2.8]
traG (SFHH103_03995): Type IV secretion system-coupling protein virD4 [K03205; EC 7.4.2.8]
traG (SFHH103_06248): conjugative transfer protein TraG [K03205; EC 7.4.2.8]
